One subsystem of Psychrobacter_glaciei_S2_bc02_testmultiplegenomes (TheMEMOLab/SalmonMicrobialGenomeAtlas_SMGA), a genome-scale metabolic model of Psychrobacter glaciei: 12 reactions and 9 genes.

reaction | equation | compartment | EC | gene rule | PMID
1-deoxy-D-xylulose 5-phosphate synthase | Glyceraldehyde 3-phosphate + H+ + Pyruvate => CO2 + 1-deoxy-D-xylulose 5-phosphate | cytosol | 2.2.1.7 | Psychrobacter_glaciei_S2_bc02__testmultiplegenomes.RAST.CDS.2352 or Psychrobacter_glaciei_S2_bc02__testmultiplegenomes.RAST.CDS.2354 or Psychrobacter_glaciei_S2_bc02__testmultiplegenomes.RAST.CDS.2353 | -
1-deoxy-D-xylulose reductoisomerase, reversible | 1-deoxy-D-xylulose 5-phosphate + H+ + NADPH <=> 2-C-methyl-D-erythritol 4-phosphate + NADP+ | cytosol | - | Psychrobacter_glaciei_S2_bc02__testmultiplegenomes.RAST.CDS.1118 | -
2-C-methyl-D-erythritol 4-phosphate cytidylyltransferase | 2-C-methyl-D-erythritol 4-phosphate + CTP + H+ => 4-(cytidine 5-diphospho)-2-C-methyl-D-erythritol + Diphosphate | cytosol | 2.7.7.60 | Psychrobacter_glaciei_S2_bc02__testmultiplegenomes.RAST.CDS.1202 | -
4-(cytidine 5-diphospho)-2-C-methyl-D-erythritol kinase | 4-(cytidine 5-diphospho)-2-C-methyl-D-erythritol + ATP => 2-phospho-4-(cytidine 5-diphospho)-2-C-methyl-D-erythritol + ADP + H+ | cytosol | 2.7.1.148 | Psychrobacter_glaciei_S2_bc02__testmultiplegenomes.RAST.CDS.2249 | -
2-C-methyl-D-erythritol 2,4-cyclodiphosphate synthase | 2-phospho-4-(cytidine 5-diphospho)-2-C-methyl-D-erythritol => 2-C-methyl-D-erythritol 2,4-cyclodiphosphate + CMP | cytosol | 4.6.1.12 | Psychrobacter_glaciei_S2_bc02__testmultiplegenomes.RAST.CDS.95 | -
2C-methyl-D-erythritol 2,4 cyclodiphosphate dehydratase | 2-C-methyl-D-erythritol 2,4-cyclodiphosphate + NADH => 1-hydroxy-2-methyl-2-(E)-butenyl 4-diphosphate + H2O + NAD+ | cytosol | - | - | -
1-hydroxy-2-methyl-2-(E)-butenyl 4-diphosphate reductase (dmpp) | 1-hydroxy-2-methyl-2-(E)-butenyl 4-diphosphate + H+ + NADH => Dimethylallyl diphosphate + H2O + NAD+ | cytosol | 1.17.1.2 | Psychrobacter_glaciei_S2_bc02__testmultiplegenomes.RAST.CDS.1369 | -
isopentenyl-diphosphateNAD(P)+ oxidoreductase | 1-hydroxy-2-methyl-2-(E)-butenyl 4-diphosphate + H+ + NADPH => H2O + Isopentenyl diphosphate + NADP+ | cytosol | - | Psychrobacter_glaciei_S2_bc02__testmultiplegenomes.RAST.CDS.1369 | -
all-trans-Heptaprenyltransferase | all-trans-Heptaprenyl diphosphate + Isopentenyl diphosphate => all-trans-Octaprenyl diphosphate + Diphosphate | cytosol | - | - | -
di-trans,poly-cis-Decaprenyl-diphosphate:isopentenyl-diphosphate | 7 Isopentenyl diphosphate + trans,trans,cis-Geranylgeranyl diphosphate => 7 Diphosphate + Undecaprenyl diphosphate | cytosol | - | - | -
prenyl transferase | Farnesyl diphosphate + 4 Isopentenyl diphosphate => all-trans-Heptaprenyl diphosphate + 4 Diphosphate | cytosol | - | - | -
solanesyl-diphosphate:4-hydroxybenzoate nonaprenyltransferase | 4-hydroxybenzoate + all-trans-Nonaprenyl diphosphate; solanesyl diphosphate <=> Nonaprenyl-4-hydroxybenzoate + Diphosphate | cytosol | - | Psychrobacter_glaciei_S2_bc02__testmultiplegenomes.RAST.CDS.1345 | -

Subsystem: Terpenoid backbone biosynthesis